CTP biosynthesis via de novo pathway in Sandaracinobacter neustonicus

Class: Pyrimidine metabolism. Proteins placed by automatic annotation (unreviewed entries).

Sub-pathway: UDP from UMP (UMPK route)
Step 1 of 1: UMP kinase (EC 2.7.4.22). Genes: pyrH (FJQ54_16310, A0A501XE63)
  UMP + ATP = UDP + ADP [RHEA:24400]

Sub-pathway: CTP from UDP
Step 2 of 2: CTP synthase (glutamine hydrolyzing) (EC 6.3.4.2). Genes: pyrG (FJQ54_16245, A0A501XE80)
  UTP + L-glutamine + ATP + H2O = CTP + L-glutamate + ADP + phosphate + 2 H(+) [RHEA:26426]
  L-glutamine + H2O = L-glutamate + NH4(+) [RHEA:15889]
  UTP + NH4(+) + ATP = CTP + ADP + phosphate + 2 H(+) [RHEA:16597]
